Cell cycle organisation > cytokinesis > phragmoplast disassembly > Katanin ATP-dependent microtubule severing complex
Pisum sativum, MapMan bin assignment (PLAZA 5.0)

Identifier: 13.4.4.2
Parent bin: Cell cycle organisation > cytokinesis > phragmoplast disassembly
Child terms with annotated genes: Cell cycle organisation > cytokinesis > phragmoplast disassembly > Katanin ATP-dependent microtubule severing complex > catalytic component (1); Cell cycle organisation > cytokinesis > phragmoplast disassembly > Katanin ATP-dependent microtubule severing complex > regulatory component (2)

Cell cycle organisation > cytokinesis > phragmoplast disassembly > Katanin ATP-dependent microtubule severing complex > catalytic component (1):
- Psat7g253560

Cell cycle organisation > cytokinesis > phragmoplast disassembly > Katanin ATP-dependent microtubule severing complex > regulatory component (2):
- Psat1g053080
- Psat1g207280
